RNA degradation - Imperialibacter roseus
KEGG pathway iro03018
Organism: Imperialibacter roseus (Prokaryotes > Bacteria > Bacteroidota > Imperialibacter)
Derived from the reference map by orthology, which does not show that the pathway is active here.
Only part of this genome's gene assignments is listed here.
Class: Genetic Information Processing > Folding, sorting and degradation

Genes:
  pfkA (RT717_18015): 6-phosphofructokinase 1 [K00850; EC 2.7.1.11]
  ppk1 (RT717_08480): polyphosphate kinase [K00937; EC 2.7.4.1]
  pnp (RT717_12720): polyribonucleotide nucleotidyltransferase [K00962; EC 2.7.7.8]
  eno (RT717_18965): enolase 1/2/3 [K01689; EC 4.2.1.11]
  rho (RT717_26970): transcription termination factor Rho [K03628]
  recQ (RT717_21205): DNA helicase RecQ [K03654; EC 5.6.2.4]
  dnaK (RT717_21825): molecular chaperone DnaK [K04043]
  groL (RT717_08910): chaperonin GroEL [K04077; EC 5.6.1.7]
  RT717_11340: DEAD/DEAH box helicase [K05592; EC 5.6.2.7]
  rnr (RT717_26520): ribonuclease R [K12573; EC 3.1.13.1]
  rny (RT717_27645): ribonucrease Y [K18682; EC 3.1.-.-]
